Selenocysteinyl-tRNA(Sec) biosynthesis in Planctopirus ephydatiae

Class: Aminoacyl-tRNA biosynthesis. Proteins placed by automatic annotation (unreviewed entries).

Sub-pathway: L-seryl-tRNA(Sec) from L-serine and tRNA(Sec)
Step 1 of 1: serine--tRNA ligase (EC 6.1.1.11). Genes: serS (Spb1_15780, A0A518GM79)
  tRNA(Sec) + L-serine + ATP = L-seryl-tRNA(Sec) + AMP + diphosphate + H(+) [RHEA:42580]
  tRNA(Ser) + L-serine + ATP = L-seryl-tRNA(Ser) + AMP + diphosphate + H(+) [RHEA:12292]
